Organism: Planococcus versutus. Proteins placed by automatic annotation (unreviewed entries).

Other members. Genes: I858_008530 (A0A1B1S1H7)

Pathway: staphyloxanthin biosynthesis (carotenoid biosynthesis) in Planococcus versutus.
